Organism: Mycobacteroides franklinii. Proteins placed by automatic annotation (unreviewed entries).

Sub-pathway: CO(2) and NH(3) from urea (urease route)
Step 1 of 1: urease (EC 3.5.1.5). Genes: ureB (CCUG63697_03053, A0A1S1L1D4), ureA (CCUG63697_03052, A0A1S1L432), ureC (CCUG63697_03054, A0A4R8QXA7)
  urea + 2 H2O + H(+) = hydrogencarbonate + 2 NH4(+) [RHEA:20557]

Pathway: urea degradation (nitrogen metabolism) in Mycobacteroides franklinii.
